Organism: Mus musculus (translated from human by orthology)
Evidence: text mining, prediction, high-throughput screens or automatic expansion of pathway diagrams; not curated as such by hand

Text-mined or predicted regulation:
1. Ctcf (Transcriptional repressor CTCF) induces transcription of [this gene product] [ENCODE-distal, ExTRI, PAZAR, DoRothEA confidence D; PMID 18347100]
2. Nfat5 (Nuclear factor of activated T-cells 5) induces transcription of [this gene product] [ExTRI; PMID 19138132]
3. Sp1 induces transcription of [this gene product] [ENCODE-distal, ExTRI; PMID 19750005]
4. Transcription factors without a cited paper, each regulates transcription of [this gene product]: Batf, Bcl11a, Chd2, Ebf1, Ep300, Mef2a, Nfkb1, Pax5, Rad21, Smc3, Srf, Usf2, Yy1, Zeb1 [ENCODE-distal]; Foxa1 [PAZAR, DoRothEA confidence D]; Spi1 [ARACNe-GTEx, ENCODE-distal, PAZAR, DoRothEA confidence D]; Tbp [ENCODE-distal, ENCODE-proximal]

Target: H2-Aa
Identifier: P01910
Protein name: H-2 class II histocompatibility antigen, A-K alpha chain